One subsystem of Gut microbiome atlas model msp_1208, a genome-scale metabolic model of unclassified Lactobacillus (metagenomic species pangenome msp_1208): 15 reactions.
The model file names no subsystems; reactions are grouped by the subsystem or pathway that their identifiers have in BiGG, VMH, KEGG or MetaCyc, so a group may be only a fragment of its pathway.

1. S-Adenosyl-L-homocysteine homocysteinylribohydrolase, EC 3.2.2.9
   H2O + S-Adenosyl-homocysteine <=> Adenine + S-Ribosylhomocysteine  (cytosol)

2. Methylthioadenosine methylthioribohydrolase, EC 3.2.2.16, 3.2.2.9
   H2O + 5-Methylthioadenosine <=> Adenine + 5-Methylthio-D-ribose  (cytosol)

3. L-Serine hydro-lyase (deaminating), EC 4.3.1.17
   L-Serine <=> H2O + Dehydroalanine  (cytosol)

4. L-Cystine Lysteine-lyase (deaminating), EC 4.4.1.1, 4.4.1.8
   H2O + L-Cystine <=> NH3 + Pyruvate + Thiocysteine  (cytosol)

5. L-methionine:oxidized-thioredoxin S-oxidoreductase, EC 1.8.4.13, 1.8.4.14
   L-Methionine S-oxide + trdrd => H2O + L-Methionine + trdox  (cytosol)

6. ATP:L-methione S-adenosyltransferase, EC 2.5.1.6
   H2O + ATP + L-Methionine <=> Phosphate + PPi + S-Adenosyl-L-methionine  (cytosol)

7. L-cysteate bisulfite-lyase (deaminating), EC 4.4.1.25
   H2O + L-Cysteate => NH3 + Pyruvate + Sulfite  (cytosol)

8. L-Cysteine L-homocysteine-lyase (deaminating), EC 4.1.99.1, 4.4.1.1, 4.4.1.8
   H2O + L-Cysteine => NH3 + Pyruvate + H2S  (cytosol)

9. O3-Acetyl-L-serine acetate-lyase (adding hydrogen sulfide), EC 2.5.1.47, 2.5.1.65, 4.2.99.8
   H2S + O-Acetyl-L-serine => Acetate + H+ + L-Cysteine  (cytosol)

10. O-Acetyl-L-homoserine succinate-lyase (adding cysteine), EC 2.5.1.49, 4.2.99.9
   L-Cysteine + O-Acetyl-L-homoserine <=> Acetate + Cystathionine  (cytosol)

11. L-Cysteine:oxygen oxidoreductase, EC 1.13.11.20
   O2 + L-Cysteine => H+ + 3-Sulfinoalanine  (cytosol)

12. L-Cysteine:2-oxoglutarate aminotransferase, EC 2.6.1.3, 2.6.1.1
   2-Oxoglutarate + L-Cysteine <=> L-Glutamate + Mercaptopyruvate  (cytosol)

13. L-Cysteate:2-oxoglutarate aminotransferase, EC 2.6.1.1
   2-Oxoglutarate + L-Cysteate <=> L-Glutamate + 3-Sulfopyruvate  (cytosol)

14. 3-Sulfino-L-alanine:2-oxoglutarate aminotransferase, EC 2.6.1.1
   L-Glutamate + 3-Sulfinopyruvate => 2-Oxoglutarate + 3-Sulfinoalanine  (cytosol)

15. 3-Mercaptolactate:NAD+ oxidoreductase, EC 1.1.1.27
   NADH + H+ + Mercaptopyruvate => NAD + 3-Mercaptolactate  (cytosol)

Subsystem: Cysteine and methionine metabolism